Pathway: Sulfur metabolism - Tumebacillus algifaecis
KEGG pathway tab00920
Organism: Tumebacillus algifaecis (Prokaryotes > Bacteria > Bacilli > Tumebacillus)
Genes are placed on KEGG's reference pathway by orthology. The organism may not use every step.
Class: Metabolism > Energy metabolism

[Cysteine biosynthesis, serine => cysteine (module M00021, complete in this genome)]
1) L-Serine => O-Acetyl-L-serine. L-Serine + Acetyl-CoA <=> O-Acetyl-L-serine + CoA (R00586, EC 2.3.1.30). Catalysed by serine O-acetyltransferase: cysE (CIG75_19840).
2) O-Acetyl-L-serine + Hydrogen sulfide => L-Cysteine. O-Acetyl-L-serine + Hydrogen sulfide <=> L-Cysteine + Acetate (R00897, EC 2.5.1.47). Catalysed by cysteine synthase: cysK (CIG75_09095), cysK (CIG75_20110).

[Further reactions]
- Sulfate <=> Adenylyl sulfate. ATP + Sulfate <=> Diphosphate + Adenylyl sulfate (R00529, EC 2.7.7.4). Catalysed by sulfate adenylyltransferase: sat (CIG75_02490).
- 3'-Phosphoadenylyl sulfate => Sulfite. Thioredoxin + 3'-Phosphoadenylyl sulfate <=> Thioredoxin disulfide + Sulfite + Adenosine 3',5'-bisphosphate (R02021, EC 1.8.4.8). Catalysed by phosphoadenosine phosphosulfate reductase: CIG75_02480.
- 3'-Phosphoadenylyl sulfate => Adenylyl sulfate. 3'-Phosphoadenylyl sulfate + H2O <=> Adenylyl sulfate + Orthophosphate (R00508, EC 3.1.3.7). Catalysed by bifunctional oligoribonuclease and PAP phosphatase NrnA: CIG75_11790, CIG75_20365.
- O-Succinyl-L-homoserine + Hydrogen sulfide => Succinate + L-Homocysteine. O-Succinyl-L-homoserine + Hydrogen sulfide <=> L-Homocysteine + Succinate (R01288, EC 2.5.1.48). Catalysed by cystathionine gamma-synthase: CIG75_09295.
- Thiosulfate => Sulfite. Thiosulfate + Cyanide ion <=> Sulfite + Thiocyanate (R01931, EC 2.8.1.1). Catalysed by thiosulfate/3-mercaptopyruvate sulfurtransferase: CIG75_01370.
- L-Homoserine => O-Succinyl-L-homoserine. Succinyl-CoA + L-Homoserine <=> CoA + O-Succinyl-L-homoserine (R01777, EC 2.3.1.46). Catalysed by homoserine O-acetyltransferase/O-succinyltransferase: CIG75_07730.
- Dimethyl sulfone => Methanesulfonic acid. Dimethyl sulfone + 2 Reduced FMN + 2 Oxygen <=> Methanesulfonic acid + Formaldehyde + 2 FMN + 2 H2O (R10203, EC 1.14.14.35). Catalysed by dimethylsulfone monooxygenase: CIG75_04100.

[Other genes on the map]
- CIG75_11290: sulfate ABC transporter substrate-binding protein [K23163]
- CIG75_11275: molybdate ABC transporter permease subunit [K02046]
- CIG75_11280: sulfate ABC transporter [K02047]
- CIG75_11285: molybdenum ABC transporter ATP-binding protein [K02045; EC 7.3.2.3]

[Modules complete in this genome]
- Cysteine biosynthesis, serine => cysteine (M00021)
